Organism: Limnohabitans parvus II-B4. Proteins placed by automatic annotation (unreviewed entries).

Sub-pathway: isopentenyl diphosphate from 1-deoxy-D-xylulose 5-phosphate
Step 1 of 6: 1-deoxy-D-xylulose-5-phosphate reductoisomerase (EC 1.1.1.267). Genes: dxr (B9Z37_11710, A0A315E7Y9)
  2-C-methyl-D-erythritol 4-phosphate + NADP(+) = 1-deoxy-D-xylulose 5-phosphate + NADPH + H(+) [RHEA:13717]
Step 2 of 6: 2-C-methyl-D-erythritol 4-phosphate cytidylyltransferase (EC 2.7.7.60). Genes: ispD (B9Z37_00500, A0A315EAV6)
  2-C-methyl-D-erythritol 4-phosphate + CTP + H(+) = 4-CDP-2-C-methyl-D-erythritol + diphosphate [RHEA:13429]
Step 3 of 6: 4-(cytidine 5'-diphospho)-2-C-methyl-D-erythritol kinase (EC 2.7.1.148). Genes: ispE (B9Z37_04590, A0A315FR81)
  4-CDP-2-C-methyl-D-erythritol + ATP = 4-CDP-2-C-methyl-D-erythritol 2-phosphate + ADP + H(+) [RHEA:18437]
Step 4 of 6: 2-C-methyl-D-erythritol 2,4-cyclodiphosphate synthase (EC 4.6.1.12). Genes: ispF (B9Z37_00495, A0A315EDC1)
  4-CDP-2-C-methyl-D-erythritol 2-phosphate = 2-C-methyl-D-erythritol 2,4-cyclic diphosphate + CMP [RHEA:23864]
Step 5 of 6: (E)-4-hydroxy-3-methylbut-2-enyl-diphosphate synthase (flavodoxin) (EC 1.17.7.3). Genes: ispG (B9Z37_12265, A0A315E574)
  (2E)-4-hydroxy-3-methylbut-2-enyl diphosphate + oxidized [flavodoxin] + H2O + 2 H(+) = 2-C-methyl-D-erythritol 2,4-cyclic diphosphate + reduced [flavodoxin] [RHEA:43604]
Step 6 of 6: 4-hydroxy-3-methylbut-2-enyl diphosphate reductase (EC 1.17.7.4). Genes: ispH (B9Z37_14110, A0A315E6D6)
  isopentenyl diphosphate + 2 oxidized [2Fe-2S]-[ferredoxin] + H2O = (2E)-4-hydroxy-3-methylbut-2-enyl diphosphate + 2 reduced [2Fe-2S]-[ferredoxin] + 2 H(+) [RHEA:24488]
  dimethylallyl diphosphate + 2 oxidized [2Fe-2S]-[ferredoxin] + H2O = (2E)-4-hydroxy-3-methylbut-2-enyl diphosphate + 2 reduced [2Fe-2S]-[ferredoxin] + 2 H(+) [RHEA:24825]

Pathway: isopentenyl diphosphate biosynthesis via DXP pathway (isoprenoid biosynthesis) in Limnohabitans parvus II-B4.
